A KEGG organism pathway
Organism: Camellia sinensis (tea plant) (Eukaryotes > Plants > Eudicots > Tea family)
Genes are placed on KEGG's reference pathway by orthology. The organism may not use every step.

Reaction sequence 1:
Step 1: Palmitoyl-CoA => trans-Hexadec-2-enoyl-CoA. Palmitoyl-CoA + FAD <=> trans-Hexadec-2-enoyl-CoA + FADH2 (R01279, EC 1.3.3.6, 1.3.8.7). Catalysed by acyl-CoA oxidase: 114262883, 114266146, ACX2 (114270827), 114278164, 114278166, 114279706, 114300798, 114318520; acyl-CoA dehydrogenase: IBR3 (114298881).
Step 2: trans-Hexadec-2-enoyl-CoA <=> (S)-3-Hydroxyhexadecanoyl-CoA. (S)-3-Hydroxyhexadecanoyl-CoA <=> trans-Hexadec-2-enoyl-CoA + H2O (R04738, EC 4.2.1.17). Catalysed by enoyl-CoA hydratase: 114260254, ECHIA (114264469); enoyl-CoA hydratase/3-hydroxyacyl-CoA dehydrogenase: AIM1 (114279320), 114292590, MFP2 (114292755).
Step 3: (S)-3-Hydroxyhexadecanoyl-CoA <=> 3-Oxopalmitoyl-CoA. (S)-3-Hydroxyhexadecanoyl-CoA + NAD+ <=> 3-Oxopalmitoyl-CoA + NADH + H+ (R04737, EC 1.1.1.211, 1.1.1.35). Catalysed by enoyl-CoA hydratase/3-hydroxyacyl-CoA dehydrogenase: AIM1, 114292590, MFP2.
Step 4: 3-Oxopalmitoyl-CoA <=> Tetradecanoyl-CoA + Acetyl-CoA. Tetradecanoyl-CoA + Acetyl-CoA <=> CoA + 3-Oxopalmitoyl-CoA (R03991, EC 2.3.1.16). Catalysed by acetyl-CoA acyltransferase 1: 114270244, 114273746, 114282075, 114296765, 114311692.
Step 5: Tetradecanoyl-CoA => trans-Tetradec-2-enoyl-CoA. Tetradecanoyl-CoA + FAD <=> trans-Tetradec-2-enoyl-CoA + FADH2 (R03990, EC 1.3.3.6, 1.3.8.7). Catalysed by acyl-CoA oxidase: 114262883, 114266146, ACX2, 114278164, 114278166, 114279706, 114300798, 114318520; acyl-CoA dehydrogenase: IBR3.
Step 6: trans-Tetradec-2-enoyl-CoA <=> (S)-3-Hydroxytetradecanoyl-CoA. (S)-3-Hydroxytetradecanoyl-CoA <=> trans-Tetradec-2-enoyl-CoA + H2O (R04740, EC 4.2.1.17). Catalysed by enoyl-CoA hydratase: 114260254, ECHIA; enoyl-CoA hydratase/3-hydroxyacyl-CoA dehydrogenase: AIM1, 114292590, MFP2.
Step 7: (S)-3-Hydroxytetradecanoyl-CoA <=> 3-Oxotetradecanoyl-CoA. (S)-3-Hydroxytetradecanoyl-CoA + NAD+ <=> 3-Oxotetradecanoyl-CoA + NADH (R04739, EC 1.1.1.211, 1.1.1.35). Catalysed by enoyl-CoA hydratase/3-hydroxyacyl-CoA dehydrogenase: AIM1, 114292590, MFP2.
Step 8: 3-Oxotetradecanoyl-CoA <=> Lauroyl-CoA + Acetyl-CoA. Lauroyl-CoA + Acetyl-CoA <=> CoA + 3-Oxotetradecanoyl-CoA (R03858, EC 2.3.1.16). Catalysed by acetyl-CoA acyltransferase 1: 114270244, 114273746, 114282075, 114296765, 114311692.
Step 9: Lauroyl-CoA => 2-trans-Dodecenoyl-CoA. Lauroyl-CoA + FAD <=> 2-trans-Dodecenoyl-CoA + FADH2 (R03857, EC 1.3.3.6, 1.3.8.7). Catalysed by acyl-CoA oxidase: 114262883, 114266146, ACX2, 114278164, 114278166, 114279706, 114300798, 114318520; acyl-CoA dehydrogenase: IBR3.
Step 10: 2-trans-Dodecenoyl-CoA <=> (S)-3-Hydroxydodecanoyl-CoA. (S)-3-Hydroxydodecanoyl-CoA <=> 2-trans-Dodecenoyl-CoA + H2O (R04170, EC 4.2.1.17). Catalysed by enoyl-CoA hydratase: 114260254, ECHIA; enoyl-CoA hydratase/3-hydroxyacyl-CoA dehydrogenase: AIM1, 114292590, MFP2.
Step 11: (S)-3-Hydroxydodecanoyl-CoA <=> 3-Oxododecanoyl-CoA. (S)-3-Hydroxydodecanoyl-CoA + NAD+ <=> 3-Oxododecanoyl-CoA + NADH + H+ (R04741, EC 1.1.1.211, 1.1.1.35). Catalysed by enoyl-CoA hydratase/3-hydroxyacyl-CoA dehydrogenase: AIM1, 114292590, MFP2.
Step 12: 3-Oxododecanoyl-CoA <=> Decanoyl-CoA + Acetyl-CoA. Decanoyl-CoA + Acetyl-CoA <=> CoA + 3-Oxododecanoyl-CoA (R04742, EC 2.3.1.16). Catalysed by acetyl-CoA acyltransferase 1: 114270244, 114273746, 114282075, 114296765, 114311692.
Step 13: Decanoyl-CoA => trans-Dec-2-enoyl-CoA. Decanoyl-CoA + FAD <=> trans-Dec-2-enoyl-CoA + FADH2 (R04754, EC 1.3.3.6, 1.3.8.7). Catalysed by acyl-CoA oxidase: 114262883, 114266146, ACX2, 114278164, 114278166, 114279706, 114300798, 114318520; acyl-CoA dehydrogenase: IBR3.
Step 14: trans-Dec-2-enoyl-CoA <=> (S)-Hydroxydecanoyl-CoA. (S)-Hydroxydecanoyl-CoA <=> trans-Dec-2-enoyl-CoA + H2O (R04744, EC 4.2.1.17). Catalysed by enoyl-CoA hydratase: 114260254, ECHIA; enoyl-CoA hydratase/3-hydroxyacyl-CoA dehydrogenase: AIM1, 114292590, MFP2.
Step 15: (S)-Hydroxydecanoyl-CoA <=> 3-Oxodecanoyl-CoA. (S)-Hydroxydecanoyl-CoA + NAD+ <=> 3-Oxodecanoyl-CoA + NADH + H+ (R04743, EC 1.1.1.211, 1.1.1.35). Catalysed by enoyl-CoA hydratase/3-hydroxyacyl-CoA dehydrogenase: AIM1, 114292590, MFP2.
Step 16: 3-Oxodecanoyl-CoA <=> Octanoyl-CoA + Acetyl-CoA. Octanoyl-CoA + Acetyl-CoA <=> CoA + 3-Oxodecanoyl-CoA (R03778, EC 2.3.1.16). Catalysed by acetyl-CoA acyltransferase 1: 114270244, 114273746, 114282075, 114296765, 114311692.
Step 17: Octanoyl-CoA => trans-Oct-2-enoyl-CoA. Octanoyl-CoA + FAD <=> trans-Oct-2-enoyl-CoA + FADH2 (R03777, EC 1.3.3.6, 1.3.8.7). Catalysed by acyl-CoA oxidase: 114262883, 114266146, ACX2, 114278164, 114278166, 114279706, 114300798, 114318520; acyl-CoA dehydrogenase: IBR3.
Step 18: trans-Oct-2-enoyl-CoA <=> (S)-3-Hydroxyoctanoyl-CoA. (S)-3-Hydroxyoctanoyl-CoA <=> trans-Oct-2-enoyl-CoA + H2O (R04746, EC 4.2.1.17). Catalysed by enoyl-CoA hydratase: 114260254, ECHIA; enoyl-CoA hydratase/3-hydroxyacyl-CoA dehydrogenase: AIM1, 114292590, MFP2.
Step 19: (S)-3-Hydroxyoctanoyl-CoA <=> 3-Oxooctanoyl-CoA. (S)-3-Hydroxyoctanoyl-CoA + NAD+ <=> 3-Oxooctanoyl-CoA + NADH + H+ (R04745, EC 1.1.1.211, 1.1.1.35). Catalysed by enoyl-CoA hydratase/3-hydroxyacyl-CoA dehydrogenase: AIM1, 114292590, MFP2.
Step 20: 3-Oxooctanoyl-CoA <=> Hexanoyl-CoA + Acetyl-CoA. Hexanoyl-CoA + Acetyl-CoA <=> CoA + 3-Oxooctanoyl-CoA (R04747, EC 2.3.1.16). Catalysed by acetyl-CoA acyltransferase 1: 114270244, 114273746, 114282075, 114296765, 114311692.
Step 21: Hexanoyl-CoA => trans-Hex-2-enoyl-CoA. Hexanoyl-CoA + FAD <=> trans-Hex-2-enoyl-CoA + FADH2 (R04751, EC 1.3.3.6, 1.3.8.7). Catalysed by acyl-CoA oxidase: 114262883, 114266146, ACX2, 114278164, 114278166, 114279706, 114300798, 114318520; acyl-CoA dehydrogenase: IBR3.
Step 22: trans-Hex-2-enoyl-CoA <=> (S)-Hydroxyhexanoyl-CoA. (S)-Hydroxyhexanoyl-CoA <=> trans-Hex-2-enoyl-CoA + H2O (R04749, EC 4.2.1.17). Catalysed by enoyl-CoA hydratase: 114260254, ECHIA; enoyl-CoA hydratase/3-hydroxyacyl-CoA dehydrogenase: AIM1, 114292590, MFP2.
Step 23: (S)-Hydroxyhexanoyl-CoA <=> 3-Oxohexanoyl-CoA. (S)-Hydroxyhexanoyl-CoA + NAD+ <=> 3-Oxohexanoyl-CoA + NADH + H+ (R04748, EC 1.1.1.211, 1.1.1.35). Catalysed by enoyl-CoA hydratase/3-hydroxyacyl-CoA dehydrogenase: AIM1, 114292590, MFP2.
Step 24: 3-Oxohexanoyl-CoA <=> Butanoyl-CoA + Acetyl-CoA. Acetyl-CoA + Butanoyl-CoA <=> CoA + 3-Oxohexanoyl-CoA (R01177, EC 2.3.1.16, 2.3.1.9). Catalysed by acetyl-CoA C-acetyltransferase: 114287927, 114288641, 114313068, 114318929; acetyl-CoA acyltransferase 1: 114270244, 114273746, 114282075, 114296765, 114311692.
Step 25: Butanoyl-CoA => Crotonoyl-CoA. Butanoyl-CoA + FAD <=> FADH2 + Crotonoyl-CoA (R01175, EC 1.3.3.6, 1.3.8.7). Catalysed by acyl-CoA oxidase: 114262883, 114266146, ACX2, 114278164, 114278166, 114279706, 114300798, 114318520; acyl-CoA dehydrogenase: IBR3.
Step 26: Crotonoyl-CoA <=> (S)-3-Hydroxybutanoyl-CoA. (S)-3-Hydroxybutanoyl-CoA <=> Crotonoyl-CoA + H2O (R03026, EC 4.2.1.17). Catalysed by enoyl-CoA hydratase: 114260254, ECHIA; enoyl-CoA hydratase/3-hydroxyacyl-CoA dehydrogenase: AIM1, 114292590, MFP2.
Step 27: (S)-3-Hydroxybutanoyl-CoA <=> Acetoacetyl-CoA. (S)-3-Hydroxybutanoyl-CoA + NAD+ <=> Acetoacetyl-CoA + NADH + H+ (R01975, EC 1.1.1.35). Catalysed by enoyl-CoA hydratase/3-hydroxyacyl-CoA dehydrogenase: AIM1, 114292590, MFP2.
Step 28: Acetoacetyl-CoA <=> Acetyl-CoA. 2 Acetyl-CoA <=> CoA + Acetoacetyl-CoA (R00238, EC 2.3.1.16, 2.3.1.9). Catalysed by acetyl-CoA C-acetyltransferase: 114287927, 114288641, 114313068, 114318929; acetyl-CoA acyltransferase 1: 114270244, 114273746, 114282075, 114296765, 114311692.

Further reactions:
  Hexadecanoic acid <=> Palmitoyl-CoA. ATP + Hexadecanoic acid + CoA <=> AMP + Palmitoyl-CoA + Diphosphate (R01280, EC 6.2.1.3). Catalysed by long-chain-fatty-acid---CoA ligase: 114257586, 114261132, 114261133, 114261326, 114268372, 114274576, 114282933, 114283670, LACS9 (114289604), 114304446, 114307730, 114310721, 114313301, 114317946, LACS8 (114319100), 114324092.
  cis,cis-3,6-Dodecadienoyl-CoA <=> trans,cis-Lauro-2,6-dienoyl-CoA (R04756, EC 5.3.3.8). Catalysed by Delta3-Delta2-enoyl-CoA isomerase: 114269622, 114274348, 114311351, 114311354, 114311355, 114315467, 114316139.
  Primary alcohol <=> Aldehyde. Primary alcohol + NAD+ <=> Aldehyde + NADH + H+ (R00623, EC 1.1.1.1). Catalysed by alcohol dehydrogenase: 114262092; S-(hydroxymethyl)glutathione dehydrogenase / alcohol dehydrogenase: 114283874, 114284466, 114284467, 114291207, HOT5 (114314170), 114315238, 114321934, 114323353; alcohol dehydrogenase class-P: 114262092, 114265460, 114265462, 114272547, 114289115, 114294197, 114295536, 114303266.
  Aldehyde <=> Fatty acid. Aldehyde + NAD+ + H2O <=> Fatty acid + NADH + H+ (R00631, EC 1.2.1.3). Catalysed by aldehyde dehydrogenase (NAD+): 114262334, ALDH22A1 (114264460), ALDH3F1 (114264818), 114265516, 114267533, 114280942, 114288457, 114290431, 114298736, 114318501; aldehyde dehydrogenase family 7 member A1: ALDH7B4 (114307188).
  Fatty acid => omega-Hydroxy fatty acid. Fatty acid + Oxygen + [Reduced NADPH---hemoprotein reductase] <=> omega-Hydroxy fatty acid + [Oxidized NADPH---hemoprotein reductase] + H2O (R01348, EC 1.14.14.80). Catalysed by long-chain fatty acid omega-monooxygenase: 114257739, 114323827; long-chain fatty acid omega-monooxygenase: CYP704B1 (114287216).

Compounds on the reference map, across all species:
CoA; Acetyl-CoA; Aldehyde; Butanoyl-CoA; Palmitoyl-CoA; Fatty acid; Primary alcohol; Acyl-carrier protein; Hexadecanoic acid; Acetoacetyl-CoA; Reduced rubredoxin; Oxidized rubredoxin; Glutarate; Hexadecanal; Glutaryl-CoA; Long-chain fatty acid; 1-Hexadecanol; Crotonoyl-CoA; (S)-3-Hydroxybutanoyl-CoA; Alkane; Lauroyl-CoA; Octanoyl-CoA; Tetradecanoyl-CoA; L-Palmitoylcarnitine; 2-trans-Dodecenoyl-CoA; omega-Hydroxy fatty acid; (R)-3-Hydroxybutanoyl-CoA; alpha-Hydroxy fatty acid; (S)-3-Hydroxyhexadecanoyl-CoA; 3-Oxopalmitoyl-CoA; (S)-3-Hydroxytetradecanoyl-CoA; 3-Oxotetradecanoyl-CoA; (S)-3-Hydroxydodecanoyl-CoA; 3-Oxododecanoyl-CoA; (S)-Hydroxydecanoyl-CoA; 3-Oxodecanoyl-CoA; (S)-3-Hydroxyoctanoyl-CoA; 3-Oxooctanoyl-CoA; (S)-Hydroxyhexanoyl-CoA; 3-Oxohexanoyl-CoA; Hexanoyl-CoA; trans-Hex-2-enoyl-CoA; trans-Hexadec-2-enoyl-CoA; trans-Tetradec-2-enoyl-CoA; Decanoyl-CoA; trans-Dec-2-enoyl-CoA; trans-Oct-2-enoyl-CoA; trans,cis-Lauro-2,6-dienoyl-CoA; cis,cis-3,6-Dodecadienoyl-CoA; Long-chain acyl-[acyl-carrier protein]

The pathway described above: Fatty acid degradation - Camellia sinensis (tea plant)
KEGG pathway csin00071
Class: Metabolism > Lipid metabolism

Modules complete in this genome:
  beta-Oxidation, acyl-CoA synthesis (M00086)
  beta-Oxidation (M00087)

Related pathways:
  Citrate cycle (TCA cycle); Fatty acid biosynthesis; Fatty acid elongation; Glycerolipid metabolism; Glyoxylate and dicarboxylate metabolism; Butanoate metabolism
